# Fbxl15
Organism: Mus musculus (translated from human by orthology)
Identifier: Q91W61
Protein name: F-box/LRR-repeat protein 15

Regulation collected from pathway and interaction resources:
Binding partners, no direction known: Cul1 [HINT, InnateDB; PMID 21572392, 33961781, 21145461]; Skp1 [HINT, Lit-BM-17; PMID 19159283, 21572392, 33961781, 26186194, 27705803]